Lysine biosynthesis - Chitinophaga agri
KEGG pathway chih00300
Organism: Chitinophaga agri (Prokaryotes > Bacteria > Bacteroidota > Chitinophaga)
Genes are placed on KEGG's reference pathway by orthology. The organism may not use every step.
Class: Metabolism > Amino acid metabolism

## Lysine biosynthesis, succinyl-DAP pathway, aspartate => lysine (module M00016, complete in this genome)
1. L-Aspartate => 4-Phospho-L-aspartate. ATP + L-Aspartate <=> ADP + 4-Phospho-L-aspartate (R00480, EC 2.7.2.4). Catalysed by aspartate kinase: GWR21_07650, GWR21_13700; bifunctional aspartokinase / homoserine dehydrogenase 1: thrA (GWR21_07755).
2. 4-Phospho-L-aspartate => L-Aspartate 4-semialdehyde. L-Aspartate 4-semialdehyde + Orthophosphate + NADP+ <=> 4-Phospho-L-aspartate + NADPH + H+ (R02291, EC 1.2.1.11). Catalysed by aspartate-semialdehyde dehydrogenase: GWR21_18320.
3. L-Aspartate 4-semialdehyde => (2S,4S)-4-Hydroxy-2,3,4,5-tetrahydrodipicolinate. L-Aspartate 4-semialdehyde + Pyruvate <=> (2S,4S)-4-Hydroxy-2,3,4,5-tetrahydrodipicolinate + H2O (R10147, EC 4.3.3.7). Catalysed by 4-hydroxy-tetrahydrodipicolinate synthase: GWR21_10310, GWR21_12630.
4. (2S,4S)-4-Hydroxy-2,3,4,5-tetrahydrodipicolinate => 2,3,4,5-Tetrahydrodipicolinate. 2,3,4,5-Tetrahydrodipicolinate + NAD+ + H2O <=> (2S,4S)-4-Hydroxy-2,3,4,5-tetrahydrodipicolinate + NADH + H+ (R04198, EC 1.17.1.8). Catalysed by 4-hydroxy-tetrahydrodipicolinate reductase: dapB (GWR21_25580). Alternatively: 2,3,4,5-Tetrahydrodipicolinate + NADP+ + H2O <=> (2S,4S)-4-Hydroxy-2,3,4,5-tetrahydrodipicolinate + NADPH + H+ (R04199, EC 1.17.1.8). Catalysed by 4-hydroxy-tetrahydrodipicolinate reductase: dapB.
5. 2,3,4,5-Tetrahydrodipicolinate => N-Succinyl-2-L-amino-6-oxoheptanedioate. Succinyl-CoA + 2,3,4,5-Tetrahydrodipicolinate + H2O <=> CoA + N-Succinyl-2-L-amino-6-oxoheptanedioate (R04365, EC 2.3.1.117). Catalysed by 2,3,4,5-tetrahydropyridine-2,6-dicarboxylate N-succinyltransferase: GWR21_10000.
6. N-Succinyl-2-L-amino-6-oxoheptanedioate <=> N-Succinyl-LL-2,6-diaminoheptanedioate. N-Succinyl-LL-2,6-diaminoheptanedioate + 2-Oxoglutarate <=> N-Succinyl-2-L-amino-6-oxoheptanedioate + L-Glutamate (R04475, EC 2.6.1.17). Catalysed by acetylornithine/N-succinyldiaminopimelate aminotransferase: GWR21_12220.
7. N-Succinyl-LL-2,6-diaminoheptanedioate => LL-2,6-Diaminoheptanedioate. N-Succinyl-LL-2,6-diaminoheptanedioate + H2O <=> Succinate + LL-2,6-Diaminoheptanedioate (R02734, EC 3.5.1.18). Catalysed by succinyl-diaminopimelate desuccinylase: GWR21_12205.
8. LL-2,6-Diaminoheptanedioate <=> meso-2,6-Diaminoheptanedioate (R02735, EC 5.1.1.7). Catalysed by diaminopimelate epimerase: GWR21_01375.
9. meso-2,6-Diaminoheptanedioate => L-Lysine. meso-2,6-Diaminoheptanedioate <=> L-Lysine + CO2 (R00451, EC 4.1.1.20). Catalysed by diaminopimelate decarboxylase: lysA (GWR21_22435), lysA (GWR21_24185).

## Further reactions
* 2,3,4,5-Tetrahydrodipicolinate <=> LL-2,6-Diaminoheptanedioate. LL-2,6-Diaminoheptanedioate + 2-Oxoglutarate <=> 2,3,4,5-Tetrahydrodipicolinate + L-Glutamate + H2O (R07613, EC 2.6.1.83). Catalysed by LL-diaminopimelate aminotransferase: GWR21_25105.
* meso-2,6-Diaminoheptanedioate => UDP-N-acetylmuramoyl-L-alanyl-gamma-D-glutamyl-meso-2,6-diaminopimelate. ATP + UDP-N-acetylmuramoyl-L-alanyl-D-glutamate + meso-2,6-Diaminoheptanedioate <=> ADP + Orthophosphate + UDP-N-acetylmuramoyl-L-alanyl-gamma-D-glutamyl-meso-2,6-diaminopimelate (R02788, EC 6.3.2.13). Catalysed by UDP-N-acetylmuramoyl-L-alanyl-D-glutamate--2,6-diaminopimelate ligase: GWR21_14190.
* UDP-N-acetylmuramoyl-L-alanyl-gamma-D-glutamyl-meso-2,6-diaminopimelate => UDP-N-acetylmuramoyl-L-alanyl-D-glutamyl-6-carboxy-L-lysyl-D-alanyl-D-alanine. ATP + UDP-N-acetylmuramoyl-L-alanyl-gamma-D-glutamyl-meso-2,6-diaminopimelate + D-Alanyl-D-alanine <=> ADP + Orthophosphate + UDP-N-acetylmuramoyl-L-alanyl-D-glutamyl-6-carboxy-L-lysyl-D-alanyl-D-alanine (R04617, EC 6.3.2.10). Catalysed by Alr-MurF fusion protein: GWR21_16950; UDP-N-acetylmuramoyl-tripeptide--D-alanyl-D-alanine ligase: GWR21_16920.
* L-Homoserine <=> L-Aspartate 4-semialdehyde. L-Homoserine + NAD+ <=> L-Aspartate 4-semialdehyde + NADH + H+ (R01773, EC 1.1.1.3). Catalysed by homoserine dehydrogenase: GWR21_25260; bifunctional aspartokinase / homoserine dehydrogenase 1: thrA.
* L-Homoserine <=> L-Aspartate 4-semialdehyde. L-Homoserine + NADP+ <=> L-Aspartate 4-semialdehyde + NADPH + H+ (R01775, EC 1.1.1.3). Catalysed by homoserine dehydrogenase: GWR21_25260; bifunctional aspartokinase / homoserine dehydrogenase 1: thrA.

## Modules complete in this genome
* Lysine biosynthesis, DAP aminotransferase pathway, aspartate => lysine (M00527)
* Lysine biosynthesis, succinyl-DAP pathway, aspartate => lysine (M00016)
